631.40 (emmamglass/ProbioticsAndWomensHealth): Lysine degradation
Organism: Yersinia intermedia
7 reactions and 9 genes.
The model file names no subsystems; reactions are grouped by the subsystem or pathway that their identifiers have in BiGG, VMH, KEGG or MetaCyc, so a group may be only a fragment of its pathway.
Gene identifiers with a prefix, such as yin:CH53_2434, appear to be sequence matches in KEGG and can belong to other species.

1. L-lysine 6-monooxygenase (NADPH), EC 1.14.13.59
   NADPH + O2 + L-Lysine → H2O + NADP + N6-Hydroxy-L-lysine  (cytosol)
   Genes: yin:CH53_2434

2. Acetyl-CoA:N6-hydroxy-L-lysine 6-acetyltransferase, EC 2.3.1.102
   N6-Hydroxy-L-lysine + Acetyl-CoA → N6-Acetyl-N6-hydroxylysine + CoA  (cytosol)
   Genes: yin:CH53_2436

3. Lysine Decarboxylase, EC 4.1.1.18
   L-Lysine + H+ → Cadaverine + CO2  (cytosol)
   Genes: yin:CH53_2737

4. Butanoyl-CoA:acetoacetate CoA-transferase, EC 2.8.3.9
   Acetoacetate + Butyryl-CoA ⇌ Butyrate + Acetoacetyl-CoA  (cytosol)
   Genes: yin:CH53_2127 or yin:CH53_2126

5. glutarate-semialdehyde:NAD+ oxidoreductase, EC 1.2.1.20
   5-Oxopentanoate + H2O + NAD ⇌ Glutarate + NADH + 2 H+  (cytosol)
   Genes: yfr:AW19_2806 or yin:CH53_196

6. L-Lysine 2,3-aminomutase, EC 5.4.3.2
   L-Lysine ⇌ L-beta-Lysine  (cytosol)
   Genes: tgr:Tgr7_1231

7. Crotonyl-Coa Reductase (Nad+), EC 1.3.1.44, 1.3.8.1
   NAD + Butyryl-CoA ⇌ NADH + H+ + Crotonyl-CoA  (cytosol)
   Genes: yin:CH53_1737